Protein biosynthesis > ribosome biogenesis > small ribosomal subunit (SSU) > SSU processome > pre-40S ribosomal subunit nuclear assembly > UtpB module > assembly factor (UTP6)
Punica granatum, MapMan bin assignment (PLAZA 5.0)

Identifier: 17.1.3.2.1.3.6
Parent bin: Protein biosynthesis > ribosome biogenesis > small ribosomal subunit (SSU) > SSU processome > pre-40S ribosomal subunit nuclear assembly > UtpB module

Genes assigned to this bin (1):
- PGR004G0080
